Organism: Cognaticolwellia beringensis. Proteins placed by automatic annotation (unreviewed entries).

Sub-pathway: L-valine from pyruvate
Step 1 of 4: acetolactate synthase (EC 2.2.1.6). Genes: B5D82_08750 (A0A222G7H4), B5D82_15640 (A0A222GB11), ilvB (B5D82_15645, A0A222GB87)
  2 pyruvate + H(+) = (2S)-2-acetolactate + CO2 [RHEA:25249]
Step 2 of 4: ketol-acid reductoisomerase (NADP(+)) (EC 1.1.1.86); ketol-acid reductoisomerase [NAD(P)(+)] (EC 1.1.1.383). Genes: ilvC (B5D82_08735, A0A222G910)
  (2R)-2,3-dihydroxy-3-methylbutanoate + NADP(+) = (2S)-2-acetolactate + NADPH + H(+) [RHEA:22068]
  (2R,3R)-2,3-dihydroxy-3-methylpentanoate + NADP(+) = (S)-2-ethyl-2-hydroxy-3-oxobutanoate + NADPH + H(+) [RHEA:13493]
Step 3 of 4: dihydroxy-acid dehydratase (EC 4.2.1.9). Genes: ilvD (B5D82_08765, A0A222G7S3)
  (2R)-2,3-dihydroxy-3-methylbutanoate = 3-methyl-2-oxobutanoate + H2O [RHEA:24809]
  (2R,3R)-2,3-dihydroxy-3-methylpentanoate = (S)-3-methyl-2-oxopentanoate + H2O [RHEA:27694]
Step 4 of 4: branched-chain-amino-acid transaminase (EC 2.6.1.42). Genes: ilvE (B5D82_08760, A0A222G7J4)
  L-isoleucine + 2-oxoglutarate = (S)-3-methyl-2-oxopentanoate + L-glutamate [RHEA:24801]
  L-leucine + 2-oxoglutarate = 4-methyl-2-oxopentanoate + L-glutamate [RHEA:18321]
  L-valine + 2-oxoglutarate = 3-methyl-2-oxobutanoate + L-glutamate [RHEA:24813]

Pathway: L-valine biosynthesis (amino-acid biosynthesis) in Cognaticolwellia beringensis.
